Organism: Marchantia polymorpha
Source: MapMan bin assignment (MapMan store resource 538)

Genes assigned to this bin (1):
- mapoly0005s0173

MapMan bin: RNA processing > RNA export > TREX/THO ribonucleoparticle (RNP) trafficking complex > mRNA export adaptor activities > UAP56-associated factor (UIEF)
Identifier: 16.3.2.2.2
Parent bin: RNA processing > RNA export > TREX/THO ribonucleoparticle (RNP) trafficking complex > mRNA export adaptor activities
